EMBL GEMs Nitrococcus mobilis Nb 231: Amino acids and related molecules
Organism: Nitrococcus mobilis Nb 231
9 reactions and 5 genes.
The model file names no subsystems; reactions are grouped by the subsystem or pathway that their identifiers have in BiGG, VMH, KEGG or MetaCyc, so a group may be only a fragment of its pathway.

- (R)-2,3-Dihydroxy-3-methylpentanoate → H2O + R 2 Oxo 3 methylpentanoate in the cytosol. Dihydroxy acid dehydratase  2 3 dihydroxy 3 methylpentanoate, no gene assigned.
- H2O + L-Isoleucine + Nicotinamide adenine dinucleotide ⇌ H+ + Nicotinamide adenine dinucleotide - reduced + Ammonium + R 2 Oxo 3 methylpentanoate in the cytosol. Isoleucine dehydrogenase (EC 1.4.1.20, 1.4.1.9), encoded by WP_005000010.1.
- L-Glutamine + 5-[(5-phospho-1-deoxyribulos-1-ylamino)methylideneamino]-1-(5-phosphoribosyl)imidazole-4-carboxamide → 5-Amino-1-(5-Phospho-D-ribosyl)imidazole-4-carboxamide + D-erythro-1-(Imidazol-4-yl)glycerol 3-phosphate + L-Glutamate + 2 H+ in the cytosol. Imidazole glycerol 3 phosphate synthase (EC 2.4.2.-, 4.1.3.-, 4.3.2.), encoded by WP_005004908.1.
- L-Glutamate + 3-(Imidazol-4-yl)-2-oxopropyl phosphate → 2-Oxoglutarate + H+ + L-Histidinol phosphate in the cytosol. Histidinol phosphate transaminase (EC 2.6.1.9), encoded by WP_005004616.1.
- Coenzyme A + Nicotinamide adenine dinucleotide + S Methylmalonate semialdehyde → CO2 + Nicotinamide adenine dinucleotide - reduced + Propanoyl-CoA in the cytosol. Methylmalonate semialdehyde dehydrogenase  acylating, no gene assigned.
- Reduced thioredoxin + L methionine R oxide → H2O + L-Methionine + Oxidized thioredoxin in the cytosol. L methionine R oxide reductase  trdrd, encoded by WP_005003531.1.
- Hydrogen peroxide + L-Methionine → H2O + L methionine R oxide in the cytosol. L methionine R oxide  H2O2, encoded by WP_005003531.1.
- Hydrogen peroxide + L-Methionine → H2O + L Methionine S oxide in the cytosol. L methionine S oxide reductase  H2O2, encoded by WP_004999497.1.
- Reduced thioredoxin + L Methionine S oxide → H2O + L-Methionine + Oxidized thioredoxin in the cytosol. L methionine S oxide reductase  trdrd (EC 1.8.4.13, 1.8.4.14), encoded by WP_004999497.1.

Genes: WP_005004616.1, WP_005004908.1, WP_005000010.1, WP_005003531.1, WP_004999497.1